7,8-dihydroneopterin triphosphate biosynthesis in Pseudoxanthomonas broegbernensis

Class: Cofactor biosynthesis. Proteins placed by automatic annotation (unreviewed entries).

Sub-pathway: 7,8-dihydroneopterin triphosphate from GTP
Step 1 of 1: GTP cyclohydrolase I (EC 3.5.4.16). Genes: folE (B1992_05670, A0A7V8GNK1), B1992_06515 (A0A7V8K7L3), folE2 (B1992_03110, A0A7V8K7W1)
  GTP + H2O = 7,8-dihydroneopterin 3'-triphosphate + formate + H(+) [RHEA:17473]
